Pathway: RNA degradation - Methylomarinovum tepidoasis
KEGG pathway meiy03018
Organism: Methylomarinovum tepidoasis (Prokaryotes > Bacteria > other Gammaproteobacteria > Methylomarinovum)
Projected from a reference pathway through KEGG orthologs, so not all of it need apply to this organism.
Only part of this genome's gene assignments is listed here.
Class: Genetic Information Processing > Folding, sorting and degradation

[Genes]
- MIN45_P0618: polyphosphate kinase [K00937; EC 2.7.4.1]
- MIN45_P1965: polyribonucleotide nucleotidyltransferase [K00962; EC 2.7.7.8]
- MIN45_P1645: poly(A) polymerase [K00970; EC 2.7.7.19]
- MIN45_P0168: enolase [K01689; EC 4.2.1.11]
- MIN45_P2090: ATP-dependent DNA helicase RecQ [K03654; EC 5.6.2.4]
- MIN45_P0045: chaperonin GroEL [K04077; EC 5.6.1.7]
- MIN45_P1524: chaperonin GroEL [K04077; EC 5.6.1.7]
- MIN45_P0008: ATP-dependent RNA helicase DeaD [K05592; EC 5.6.2.7]
- MIN45_P1363: ribonuclease E [K08300; EC 3.1.26.12]
- MIN45_P1004: ribonuclease R [K12573; EC 3.1.13.1]
